Cell wall organisation > hemicellulose > xyloglucan > modification and degradation > xyloglucan O-acetyltransferase (AXY4)
Brassica oleracea, MapMan bin assignment (PLAZA 5.0)

Identifier: 21.2.1.2.2
Parent bin: Cell wall organisation > hemicellulose > xyloglucan > modification and degradation

Genes assigned to this bin (2):
- BolC6t38740H
- BolC6t39482H
